beta-Alanine metabolism - Chryseobacterium lactis
KEGG pathway clac00410
Organism: Chryseobacterium lactis (Prokaryotes > Bacteria > Bacteroidota > Chryseobacterium)
The steps and any description are KEGG's general ones. This genome's genes are matched to them by orthology.
Class: Metabolism > Metabolism of other amino acids

Reactions:
- 3-Oxopropanoate => Acetyl-CoA. 3-Oxopropanoate + CoA + NAD+ <=> Acetyl-CoA + CO2 + NADH + H+ (R00705, EC 1.2.1.18, 1.2.1.27). Catalysed by malonate-semialdehyde dehydrogenase (acetylating) / methylmalonate-semialdehyde dehydrogenase: EG342_09290, EG342_18295.
- 3-Oxopropanoate => Acetyl-CoA. 3-Oxopropanoate + CoA + NADP+ <=> Acetyl-CoA + CO2 + NADPH + H+ (R00706, EC 1.2.1.18). Catalysed by malonate-semialdehyde dehydrogenase (acetylating) / methylmalonate-semialdehyde dehydrogenase: EG342_09290, EG342_18295.
- beta-Alanine => Pantothenate. ATP + (R)-Pantoate + beta-Alanine <=> AMP + Diphosphate + Pantothenate (R02473, EC 6.3.2.1). Catalysed by pantoate--beta-alanine ligase: EG342_10770.
- L-Aspartate => beta-Alanine. L-Aspartate <=> beta-Alanine + CO2 (R00489, EC 4.1.1.11). Catalysed by aspartate 1-decarboxylase: EG342_00515.
- 3-Aminopropanal => beta-Alanine. 3-Aminopropanal + NAD+ + H2O <=> beta-Alanine + NADH + H+ (R00904, EC 1.2.1.3). Catalysed by aldehyde dehydrogenase (NAD+): EG342_02515, EG342_18010, EG342_19205, EG342_23430.
- 4-Aminobutyraldehyde => 4-Aminobutanoate. 4-Aminobutyraldehyde + NAD+ + H2O <=> 4-Aminobutanoate + NADH + H+ (R02549, EC 1.2.1.3). Catalysed by aldehyde dehydrogenase (NAD+): EG342_02515, EG342_18010, EG342_19205, EG342_23430.
